GMP biosynthesis in Naja naja

Class: Purine metabolism. Proteins placed by automatic annotation (unreviewed entries).

Sub-pathway: GMP from XMP (L-Gln route)
Step 1 of 1: GMP synthase (glutamine-hydrolyzing) (EC 6.3.5.2). Genes: GMPS (A0A8C6VG01)
  XMP + L-glutamine + ATP + H2O = GMP + L-glutamate + AMP + diphosphate + 2 H(+) [RHEA:11680]
